Organism: Oropetium thomaeum
Source: OthomaeumCyc enzyme list, placed on PMN pathways by enzyme name (computationally predicted pathway/genome database)

Reactions in order:
1. ATP + UTP + L-glutamine + H2O => 2 H+ + ADP + phosphate + CTP + L-glutamate (EC 6.3.4.2)
   enzyme: CTP synthetase, encoded by Oropetium_20150105_21881, Oropetium_20150105_19483, Oropetium_20150105_03826, Oropetium_20150105_11755
2. 2 H2O + CTP => 2 H+ + 2 phosphate + CMP (EC 3.6.1.5)
   no enzyme is linked to this step in the database
3. 2 H2O + UTP => 2 H+ + 2 phosphate + UMP (EC 3.6.1.5)
   no enzyme is linked to this step in the database

Genes (4): Oropetium_20150105_21881, Oropetium_20150105_19483, Oropetium_20150105_03826, Oropetium_20150105_11755

Pathway name: UTP and CTP dephosphorylation II

Identifier: PWY-7177
Synonyms: pyrimidine nucleotides dephosphorylation
Pathway class: UTP and CTP Dephosphorylation
Evidence in the reference record: computational

Summary (from the reference record of this pathway):
The key enzyme of this pathway is apyrase (EC 3.6.1.5, apyrase). Apyrases are active against both di- and triphosphate nucleotides (NDPs and NTPs) and hydrolyze NTPs to nucleotide monophosphates (NMPs) in two distinct successive phosphate-releasing steps, with NDPs as intermediates. They are widely distributed in eukaryotic cells from yeast [PMID 10409709] to mammals [PMID 9556635], but similar enzymes have also been reported in bacteria [PMID 15576788]. They differ from ATPases, which specifically hydrolyze ATP, by hydrolyzing both ATP and ADP (although the relative rates of ATP and ADP hydrolysis differ depending on the species) [PMID 8611638]. Apyrases can be divided into ecto-apyrases, in which the catalytic domain is outside the cell [PMID 7721538], and endo-apyrases, with the catalytic site inside the cell [PMID 8611638]. Ecto-apyrases participate in neurotransmission, blood platelet aggregation, and pressure regulation. Endo-apyrases are involved in protein glycosylation and sugar level control and in regulation of membrane integrity. Apyrases are well studied in lower [PMID 8703025, 10409709, 12686557] and higher eukaryotes [PMID 9364474, 11985621, 15122917, 16752921], and less so in plants [PMID 8579614, 17434987]. They appear to be absent from bacteria and archaea. Apyrases are involved in many functions, and the pathway may be utilized in different capacities depending on specific cases. One case that has been studied involves protein and lipid glycosylation within the Golgi apparatus. NDP-sugars are synthesized in the cytosol and translocated into the Golgi lumen via specific membrane carriers. After transfer of sugar residues to proteins and lipids by galactosyltransferases, the resulting NDPs is likely hydrolyzed by the apyrases to NMPs. In this way, the NDPs, which are highly inhibitory to galactosyltransferases, do not accumulate in the lumen of the Golgi apparatus. The NMPs then exit the Golgi lumen by exchange with new cytosolic NDP-sugars via an anti-porter [PMID 9204706, 10409709].
